Organism: Amborella trichopoda
Source: MapMan bin assignment (PLAZA 5.0)

Component ILP1 (1):
ATR0665G261

Component STIPL (1):
ATR1098G071

Helicase component Prp43 (1):
ATR0580G086

MapMan bin: RNA processing > pre-mRNA splicing > spliceosome assembly and disassembly > Intron-Lariat Spliceosome (ILS) complex
Identifier: 16.2.7.3
Parent bin: RNA processing > pre-mRNA splicing > spliceosome assembly and disassembly
Child terms with annotated genes: RNA processing > pre-mRNA splicing > spliceosome assembly and disassembly > Intron-Lariat Spliceosome (ILS) complex > component ILP1 (1); RNA processing > pre-mRNA splicing > spliceosome assembly and disassembly > Intron-Lariat Spliceosome (ILS) complex > component STIPL (1); RNA processing > pre-mRNA splicing > spliceosome assembly and disassembly > Intron-Lariat Spliceosome (ILS) complex > helicase component Prp43 (1)
